Riboflavin metabolism - Dietzia lutea
KEGG pathway dlu00740
Organism: Dietzia lutea (Prokaryotes > Bacteria > Actinomycetota > Dietzia)
Genes are placed on KEGG's reference pathway by orthology. The organism may not use every step.
Class: Metabolism > Metabolism of cofactors and vitamins

## Riboflavin biosynthesis, plants and bacteria, GTP => riboflavin/FMN/FAD (module M00125, partly present)
Step 1: GTP => 2,5-Diamino-6-(5-phospho-D-ribosylamino)pyrimidin-4(3H)-one. GTP + 4 H2O <=> Formate + 2,5-Diamino-6-(5-phospho-D-ribosylamino)pyrimidin-4(3H)-one + 2 Orthophosphate (R00425, EC 3.5.4.25). Catalysed by 3,4-dihydroxy 2-butanone 4-phosphate synthase / GTP cyclohydrolase II: A6035_08150.
Step 2: 2,5-Diamino-6-(5-phospho-D-ribosylamino)pyrimidin-4(3H)-one => 5-Amino-6-(5'-phosphoribosylamino)uracil. 2,5-Diamino-6-(5-phospho-D-ribosylamino)pyrimidin-4(3H)-one + H2O <=> 5-Amino-6-(5'-phosphoribosylamino)uracil + Ammonia (R03459, EC 3.5.4.26). Catalysed by diaminohydroxyphosphoribosylaminopyrimidine deaminase / 5-amino-6-(5-phosphoribosylamino)uracil reductase: A6035_08160.
Step 3: 5-Amino-6-(5'-phosphoribosylamino)uracil => 5-Amino-6-(5'-phospho-D-ribitylamino)uracil. 5-Amino-6-(5'-phospho-D-ribitylamino)uracil + NADP+ <=> 5-Amino-6-(5'-phosphoribosylamino)uracil + NADPH + H+ (R03458, EC 1.1.1.193). Catalysed by diaminohydroxyphosphoribosylaminopyrimidine deaminase / 5-amino-6-(5-phosphoribosylamino)uracil reductase: A6035_08160.
Step 4: 5-Amino-6-(5'-phospho-D-ribitylamino)uracil => 5-Amino-6-(1-D-ribitylamino)uracil. Reaction R07280. No gene is listed for this step.
Step 5: New starting compound: D-Ribulose 5-phosphate => L-3,4-Dihydroxybutan-2-one 4-phosphate. D-Ribulose 5-phosphate <=> L-3,4-Dihydroxybutan-2-one 4-phosphate + Formate (R07281, EC 4.1.99.12). Catalysed by 3,4-dihydroxy 2-butanone 4-phosphate synthase / GTP cyclohydrolase II: A6035_08150.
Step 6: 5-Amino-6-(1-D-ribitylamino)uracil + L-3,4-Dihydroxybutan-2-one 4-phosphate => 6,7-Dimethyl-8-(D-ribityl)lumazine. 5-Amino-6-(1-D-ribitylamino)uracil + L-3,4-Dihydroxybutan-2-one 4-phosphate <=> 6,7-Dimethyl-8-(D-ribityl)lumazine + 2 H2O + Orthophosphate (R04457, EC 2.5.1.78). Catalysed by 6,7-dimethyl-8-ribityllumazine synthase: A6035_08145.
Step 7: 6,7-Dimethyl-8-(D-ribityl)lumazine => Riboflavin. 2 6,7-Dimethyl-8-(D-ribityl)lumazine <=> Riboflavin + 5-Amino-6-(1-D-ribitylamino)uracil (R00066, EC 2.5.1.9). Catalysed by riboflavin synthase: A6035_08155.
Step 8: Riboflavin => FMN. ATP + Riboflavin <=> ADP + FMN (R00549, EC 2.7.1.26). Catalysed by riboflavin kinase / FMN adenylyltransferase: A6035_08705, A6035_17340.
Step 9: FMN => FAD. ATP + FMN <=> Diphosphate + FAD (R00161, EC 2.7.7.2). Catalysed by riboflavin kinase / FMN adenylyltransferase: A6035_08705, A6035_17340.

## Further reactions
* Reduced FMN => Dimethylbenzimidazole. Reduced FMN + Oxygen <=> Dimethylbenzimidazole + D-Erythrose 4-phosphate + H2O (R09083, EC 1.13.11.79). Catalysed by 5,6-dimethylbenzimidazole synthase: A6035_16390.
* FMN => Reduced FMN. Reduced FMN + NADP+ <=> FMN + NADPH + H+ (R05706, EC 1.5.1.38). Catalysed by FMN reductase: A6035_10175.
* Prenol => Dimethylallyl phosphate. Prenol + ATP <=> Dimethylallyl phosphate + ADP (R12897, EC 2.7.1.-). Catalysed by hydroxyethylthiazole kinase: A6035_15595.
